A KEGG organism pathway
Organism: Candidatus Pantoea carbekii US (Prokaryotes > Bacteria > Enterobacteria > Pantoea)
Derived from the reference map by orthology, which does not show that the pathway is active here.

Reaction sequence 1
1. 5-Phospho-alpha-D-ribose 1-diphosphate <=> 1-(5-Phospho-D-ribosyl)-ATP. 1-(5-Phospho-D-ribosyl)-ATP + Diphosphate <=> ATP + 5-Phospho-alpha-D-ribose 1-diphosphate (R01071, EC 2.4.2.17). Catalysed by ATP phosphoribosyltransferase: BMSBPS_0204.
2. 1-(5-Phospho-D-ribosyl)-ATP => Phosphoribosyl-AMP. 1-(5-Phospho-D-ribosyl)-ATP + H2O <=> Phosphoribosyl-AMP + Diphosphate (R04035, EC 3.6.1.31). Catalysed by phosphoribosyl-AMP cyclohydrolase / phosphoribosyl-ATP pyrophosphohydrolase: BMSBPS_0197.
3. Phosphoribosyl-AMP => 5-(5-Phospho-D-ribosylaminoformimino)-1-(5-phosphoribosyl)-imidazole-4-carboxamide. Phosphoribosyl-AMP + H2O <=> 5-(5-Phospho-D-ribosylaminoformimino)-1-(5-phosphoribosyl)-imidazole-4-carboxamide (R04037, EC 3.5.4.19). Catalysed by phosphoribosyl-AMP cyclohydrolase / phosphoribosyl-ATP pyrophosphohydrolase: BMSBPS_0197.
4. 5-(5-Phospho-D-ribosylaminoformimino)-1-(5-phosphoribosyl)-imidazole-4-carboxamide <=> N-(5'-Phospho-D-1'-ribulosylformimino)-5-amino-1-(5''-phospho-D-ribosyl)-4-imidazolecarboxamide (R04640, EC 5.3.1.16). Catalysed by phosphoribosylformimino-5-aminoimidazole carboxamide ribotide isomerase: BMSBPS_0199.
5. N-(5'-Phospho-D-1'-ribulosylformimino)-5-amino-1-(5''-phospho-D-ribosyl)-4-imidazolecarboxamide => D-erythro-1-(Imidazol-4-yl)glycerol 3-phosphate. N-(5'-Phospho-D-1'-ribulosylformimino)-5-amino-1-(5''-phospho-D-ribosyl)-4-imidazolecarboxamide + L-Glutamine <=> D-erythro-1-(Imidazol-4-yl)glycerol 3-phosphate + 1-(5'-Phosphoribosyl)-5-amino-4-imidazolecarboxamide + L-Glutamate (R04558, EC 4.3.2.10). Catalysed by imidazole glycerol-phosphate synthase subunit HisF: BMSBPS_0198; imidazole glycerol-phosphate synthase subunit HisH: BMSBPS_0200.
6. D-erythro-1-(Imidazol-4-yl)glycerol 3-phosphate => 3-(Imidazol-4-yl)-2-oxopropyl phosphate. D-erythro-1-(Imidazol-4-yl)glycerol 3-phosphate <=> 3-(Imidazol-4-yl)-2-oxopropyl phosphate + H2O (R03457, EC 4.2.1.19). Catalysed by imidazoleglycerol-phosphate dehydratase / histidinol-phosphatase: BMSBPS_0201.
7. 3-(Imidazol-4-yl)-2-oxopropyl phosphate <=> L-Histidinol phosphate. L-Histidinol phosphate + 2-Oxoglutarate <=> 3-(Imidazol-4-yl)-2-oxopropyl phosphate + L-Glutamate (R03243, EC 2.6.1.9). Catalysed by histidinol-phosphate aminotransferase: BMSBPS_0202.
8. L-Histidinol phosphate => L-Histidinol. L-Histidinol phosphate + H2O <=> L-Histidinol + Orthophosphate (R03013, EC 3.1.3.15). Catalysed by imidazoleglycerol-phosphate dehydratase / histidinol-phosphatase: BMSBPS_0201; histidinol-phosphatase: suhB (BMSBPS_p0014).
9. L-Histidinol => L-Histidinal. L-Histidinol + NAD+ <=> L-Histidinal + NADH + H+ (R03012, EC 1.1.1.23). Catalysed by histidinol dehydrogenase: BMSBPS_0203.
10. L-Histidinal => L-Histidine. L-Histidinal + H2O + NAD+ <=> L-Histidine + NADH + H+ (R01163, EC 1.1.1.23). Catalysed by histidinol dehydrogenase: BMSBPS_0203.

Name of this pathway: Histidine metabolism - Candidatus Pantoea carbekii US
KEGG pathway pck00340
Class: Metabolism > Amino acid metabolism

Modules complete in this genome
* Histidine biosynthesis, PRPP => histidine (M00026)
